EMBL GEMs Castellaniella defragrans 65Phen: Transport, Inner Membrane (part 2 of 2)
Organism: Castellaniella defragrans 65Phen
175 reactions and 124 genes.
The model file names no subsystems; reactions are grouped by the subsystem or pathway that their identifiers have in BiGG, VMH, KEGG or MetaCyc, so a group may be only a fragment of its pathway.

- 2 H+ [periplasm] + Orotate [periplasm] → 2 H+ [cytosol] + Orotate [cytosol]. Orotate transport via proton symport (2 H) (periplasm), encoded by WP_052355700.1.
- Formate [cytosol] + Oxalate [periplasm] ⇌ Oxalate [cytosol] + Formate [periplasm]. Oxalate:Formate antiporter (periplasm), no gene assigned.
- ATP [cytosol] + H2O [cytosol] + 1,2-didodecanoyl-sn-glycerol 3-phosphate [cytosol] → ADP [cytosol] + H+ [cytosol] + Phosphate [cytosol] + 1,2-didodecanoyl-sn-glycerol 3-phosphate [periplasm]. Phosphatidate transport via ABC system (n-C12:0, periplasm), encoded by WP_084330451.1 or WP_084330851.1.
- ATP [cytosol] + H2O [cytosol] + 1,2-ditetradecanoyl-sn-glycerol 3-phosphate [cytosol] → ADP [cytosol] + H+ [cytosol] + Phosphate [cytosol] + 1,2-ditetradecanoyl-sn-glycerol 3-phosphate [periplasm]. Phosphatidate transport via ABC system (n-C14:0, periplasm), encoded by WP_084330451.1 or WP_084330851.1.
- ATP [cytosol] + H2O [cytosol] + 1,2-ditetradec-7-enoyl-sn-glycerol 3-phosphate [cytosol] → ADP [cytosol] + H+ [cytosol] + Phosphate [cytosol] + 1,2-ditetradec-7-enoyl-sn-glycerol 3-phosphate [periplasm]. Phosphatidate transport via ABC system (n-C14:1, periplasm), encoded by WP_084330451.1 or WP_084330851.1.
- ATP [cytosol] + H2O [cytosol] + 1,2-dihexadecanoyl-sn-glycerol 3-phosphate [cytosol] → ADP [cytosol] + H+ [cytosol] + Phosphate [cytosol] + 1,2-dihexadecanoyl-sn-glycerol 3-phosphate [periplasm]. Phosphatidate transport via ABC system (n-C16:0, periplasm), encoded by WP_084330451.1 or WP_084330851.1.
- ATP [cytosol] + H2O [cytosol] + 1,2-dihexadec-9-enoyl-sn-glycerol 3-phosphate [cytosol] → ADP [cytosol] + H+ [cytosol] + Phosphate [cytosol] + 1,2-dihexadec-9-enoyl-sn-glycerol 3-phosphate [periplasm]. Phosphatidate transport via ABC system (n-C16:1, periplasm), encoded by WP_084330451.1 or WP_084330851.1.
- ATP [cytosol] + H2O [cytosol] + 1,2-dioctadecanoyl-sn-glycerol 3-phosphate [cytosol] → ADP [cytosol] + H+ [cytosol] + Phosphate [cytosol] + 1,2-dioctadecanoyl-sn-glycerol 3-phosphate [periplasm]. Phosphatidate transport via ABC system (n-C18:0, periplasm), encoded by WP_084330451.1 or WP_084330851.1.
- ATP [cytosol] + H2O [cytosol] + 1,2-dioctadec-11-enoyl-sn-glycerol 3-phosphate [cytosol] → ADP [cytosol] + H+ [cytosol] + Phosphate [cytosol] + 1,2-dioctadec-11-enoyl-sn-glycerol 3-phosphate [periplasm]. Phosphatidate transport via ABC system (n-C18:1, periplasm), encoded by WP_084330451.1 or WP_084330851.1.
- H+ [periplasm] + Phenylacetaldehyde [periplasm] ⇌ H+ [cytosol] + Phenylacetaldehyde [cytosol]. Phenylacetaldehyde reversible transport via proton symport (periplasm), no gene assigned.
- Sodium [periplasm] + Phenylacetic acid [periplasm] ⇌ Sodium [cytosol] + Phenylacetic acid [cytosol]. Phenylacetic acid transport via sodium symport MSF, encoded by WP_043680585.1.
- ATP [cytosol] + H2O [cytosol] + Phosphatidylethanolamine (didodecanoyl, n-C12:0) [cytosol] → ADP [cytosol] + H+ [cytosol] + Phosphate [cytosol] + Phosphatidylethanolamine (didodecanoyl, n-C12:0) [periplasm]. Phosphatidylethanolamine transport via ABC system (n-C12:0, periplasm), encoded by WP_084330451.1 or WP_084330851.1.
- ATP [cytosol] + H2O [cytosol] + Phosphatidylethanolamine (ditetradecanoyl, n-C14:0) [cytosol] → ADP [cytosol] + H+ [cytosol] + Phosphate [cytosol] + Phosphatidylethanolamine (ditetradecanoyl, n-C14:0) [periplasm]. Phosphatidylethanolamine transport via ABC system (n-C14:0, periplasm), encoded by WP_084330451.1 or WP_084330851.1.
- ATP [cytosol] + H2O [cytosol] + Phosphatidylethanolamine (ditetradec-7-enoyl, n-C14:1) [cytosol] → ADP [cytosol] + H+ [cytosol] + Phosphate [cytosol] + Phosphatidylethanolamine (ditetradec-7-enoyl, n-C14:1) [periplasm]. Phosphatidylethanolamine transport via ABC system (n-C14:1, periplasm), encoded by WP_084330451.1 or WP_084330851.1.
- ATP [cytosol] + H2O [cytosol] + Phosphatidylethanolamine (dihexadecanoyl, n-C16:0) [cytosol] → ADP [cytosol] + H+ [cytosol] + Phosphate [cytosol] + Phosphatidylethanolamine (dihexadecanoyl, n-C16:0) [periplasm]. Phosphatidylethanolamine transport via ABC system (n-C16:0, periplasm), encoded by WP_084330451.1 or WP_084330851.1.
- ATP [cytosol] + H2O [cytosol] + Phosphatidylethanolamine (dihexadec-9enoyl, n-C16:1) [cytosol] → ADP [cytosol] + H+ [cytosol] + Phosphate [cytosol] + Phosphatidylethanolamine (dihexadec-9enoyl, n-C16:1) [periplasm]. Phosphatidylethanolamine transport via ABC system (n-C16:1, periplasm), encoded by WP_084330451.1 or WP_084330851.1.
- ATP [cytosol] + H2O [cytosol] + Phosphatidylethanolamine (dioctadecanoyl, n-C18:0) [cytosol] → ADP [cytosol] + H+ [cytosol] + Phosphate [cytosol] + Phosphatidylethanolamine (dioctadecanoyl, n-C18:0) [periplasm]. Phosphatidylethanolamine transport via ABC system (n-C18:0, periplasm), encoded by WP_084330451.1 or WP_084330851.1.
- ATP [cytosol] + H2O [cytosol] + Phosphatidylethanolamine (dioctadec-11-enoyl, n-C18:1) [cytosol] → ADP [cytosol] + H+ [cytosol] + Phosphate [cytosol] + Phosphatidylethanolamine (dioctadec-11-enoyl, n-C18:1) [periplasm]. Phosphatidylethanolamine transport via ABC system (n-C18:1, periplasm), encoded by WP_084330451.1 or WP_084330851.1.
- ATP [cytosol] + H2O [cytosol] + Phosphatidylglycerol (didodecanoyl, n-C12:0) [cytosol] → ADP [cytosol] + H+ [cytosol] + Phosphate [cytosol] + Phosphatidylglycerol (didodecanoyl, n-C12:0) [periplasm]. Phosphatidylglycerol transport via ABC system (n-C12:0, periplasm), encoded by WP_084330451.1 or WP_084330851.1.
- ATP [cytosol] + H2O [cytosol] + Phosphatidylglycerol (ditetradecanoyl, n-C14:0) [cytosol] → ADP [cytosol] + H+ [cytosol] + Phosphate [cytosol] + Phosphatidylglycerol (ditetradecanoyl, n-C14:0) [periplasm]. Phosphatidylglycerol transport via ABC system (n-C14:0, periplasm), encoded by WP_084330451.1 or WP_084330851.1.
- ATP [cytosol] + H2O [cytosol] + Phosphatidylglycerol (ditetradec-7-enoyl, n-C14:1) [cytosol] → ADP [cytosol] + H+ [cytosol] + Phosphate [cytosol] + Phosphatidylglycerol (ditetradec-7-enoyl, n-C14:1) [periplasm]. Phosphatidylglycerol transport via ABC system (n-C14:1, periplasm), encoded by WP_084330451.1 or WP_084330851.1.
- ATP [cytosol] + H2O [cytosol] + Phosphatidylglycerol (dihexadecanoyl, n-C16:0) [cytosol] → ADP [cytosol] + H+ [cytosol] + Phosphate [cytosol] + Phosphatidylglycerol (dihexadecanoyl, n-C16:0) [periplasm]. Phosphatidylglycerol transport via ABC system (n-C16:0, periplasm), encoded by WP_084330451.1 or WP_084330851.1.
- ATP [cytosol] + H2O [cytosol] + Phosphatidylglycerol (dihexadec-9-enoyl, n-C16:1) [cytosol] → ADP [cytosol] + H+ [cytosol] + Phosphate [cytosol] + Phosphatidylglycerol (dihexadec-9-enoyl, n-C16:1) [periplasm]. Phosphatidylglycerol transport via ABC system (n-C16:1, periplasm), encoded by WP_084330451.1 or WP_084330851.1.
- ATP [cytosol] + H2O [cytosol] + Phosphatidylglycerol (dioctadecanoyl, n-C18:0) [cytosol] → ADP [cytosol] + H+ [cytosol] + Phosphate [cytosol] + Phosphatidylglycerol (dioctadecanoyl, n-C18:0) [periplasm]. Phosphatidylglycerol transport via ABC system (n-C18:0, periplasm), encoded by WP_084330451.1 or WP_084330851.1.
- ATP [cytosol] + H2O [cytosol] + Phosphatidylglycerol (dioctadec-11-enoyl, n-C18:1) [cytosol] → ADP [cytosol] + H+ [cytosol] + Phosphate [cytosol] + Phosphatidylglycerol (dioctadec-11-enoyl, n-C18:1) [periplasm]. Phosphatidylglycerol transport via ABC system (n-C18:1, periplasm), encoded by WP_084330451.1 or WP_084330851.1.
- ATP [cytosol] + H2O [cytosol] + Phosphatidylglycerophosphate (didodecanoyl, n-C12:0) [cytosol] → ADP [cytosol] + H+ [cytosol] + Phosphate [cytosol] + Phosphatidylglycerophosphate (didodecanoyl, n-C12:0) [periplasm]. Phosphatidylglycerophosphate transport via ABC system (n-C12:0, periplasm), encoded by WP_084330451.1 or WP_084330851.1.
- ATP [cytosol] + H2O [cytosol] + Phosphatidylglycerophosphate (ditetradecanoyl, n-C14:0) [cytosol] → ADP [cytosol] + H+ [cytosol] + Phosphate [cytosol] + Phosphatidylglycerophosphate (ditetradecanoyl, n-C14:0) [periplasm]. Phosphatidylglycerophosphate transport via ABC system (n-C14:0, periplasm), encoded by WP_084330451.1 or WP_084330851.1.
- ATP [cytosol] + H2O [cytosol] + Phosphatidylglycerophosphate (ditetradec-7-enoyl, n-C14:1) [cytosol] → ADP [cytosol] + H+ [cytosol] + Phosphate [cytosol] + Phosphatidylglycerophosphate (ditetradec-7-enoyl, n-C14:1) [periplasm]. Phosphatidylglycerophosphate transport via ABC system (n-C14:1, periplasm), encoded by WP_084330451.1 or WP_084330851.1.
- ATP [cytosol] + H2O [cytosol] + Phosphatidylglycerophosphate (dihexadecanoyl, n-C16:0) [cytosol] → ADP [cytosol] + H+ [cytosol] + Phosphate [cytosol] + Phosphatidylglycerophosphate (dihexadecanoyl, n-C16:0) [periplasm]. Phosphatidylglycerophosphate transport via ABC system (n-C16:0, periplasm), encoded by WP_084330451.1 or WP_084330851.1.
- ATP [cytosol] + H2O [cytosol] + Phosphatidylglycerophosphate (dihexadec-9-enoyl, n-C16:1) [cytosol] → ADP [cytosol] + H+ [cytosol] + Phosphate [cytosol] + Phosphatidylglycerophosphate (dihexadec-9-enoyl, n-C16:1) [periplasm]. Phosphatidylglycerophosphate transport via ABC system (n-C16:1, periplasm), encoded by WP_084330451.1 or WP_084330851.1.
- ATP [cytosol] + H2O [cytosol] + Phosphatidylglycerophosphate (dioctadecanoyl, n-C18:0) [cytosol] → ADP [cytosol] + H+ [cytosol] + Phosphate [cytosol] + Phosphatidylglycerophosphate (dioctadecanoyl, n-C18:0) [periplasm]. Phosphatidylglycerophosphate transport via ABC system (n-C18:0, periplasm), encoded by WP_084330451.1 or WP_084330851.1.
- ATP [cytosol] + H2O [cytosol] + Phosphatidylglycerophosphate (dioctadec-11-enoyl, n-C18:1) [cytosol] → ADP [cytosol] + H+ [cytosol] + Phosphate [cytosol] + Phosphatidylglycerophosphate (dioctadec-11-enoyl, n-C18:1) [periplasm]. Phosphatidylglycerophosphate transport via ABC system (n-C18:1, periplasm), encoded by WP_084330451.1 or WP_084330851.1.
- H+ [periplasm] + L-Phenylalanine [periplasm] ⇌ H+ [cytosol] + L-Phenylalanine [cytosol]. L-phenylalanine reversible transport via proton symport (periplasm), encoded by WP_052355730.1.
- 3 Sodium [periplasm] + Phosphate [periplasm] → 3 Sodium [cytosol] + Phosphate [cytosol]. Phosphate transport in via three Na+ symporter (periplasm), encoded by WP_043683437.1.
- H+ [periplasm] + Propionate (n-C3:0) [periplasm] → H+ [cytosol] + Propionate (n-C3:0) [cytosol]. H+/Propionate symporter (periplasm), no gene assigned.
- ATP [cytosol] + H2O [cytosol] + L-Proline [periplasm] → ADP [cytosol] + H+ [cytosol] + Phosphate [cytosol] + L-Proline [cytosol]. L-proline transport via ABC system (periplasm), encoded by (WP_043681740.1 and WP_084330531.1) or (WP_043685121.1 and WP_043685124.1 and WP_043685127.1 and WP_043685130.1).
- H+ [periplasm] + L-Proline [periplasm] ⇌ H+ [cytosol] + L-Proline [cytosol]. L-proline reversible transport via proton symport (periplasm), encoded by WP_043679215.1 or WP_043680566.1.
- ATP [cytosol] + H2O [cytosol] + L-Prolinylglycine [periplasm] → ADP [cytosol] + H+ [cytosol] + Phosphate [cytosol] + L-Prolinylglycine [cytosol]. L-Prolinylglycine (Pro-Gly) transport via ABC system (periplasm), encoded by WP_043681048.1 and WP_043681051.1 and WP_043681054.1 and WP_052355634.1 and WP_084330532.1.
- ATP [cytosol] + H2O [cytosol] + Putrescine [periplasm] → ADP [cytosol] + H+ [cytosol] + Phosphate [cytosol] + Putrescine [cytosol]. Putrescine transport via ABC system (periplasm) (EC 3.6.3.31), encoded by WP_043680981.1 or (WP_043683353.1 and WP_043683356.1 and WP_043683358.1 and WP_043683360.1) or (WP_043683353.1 and WP_043683356.1 and WP_043683358.1 and WP_043683574.1) or (WP_043683593.1 and WP_043683595.1 and WP_043683598.1 and WP_043683601.1).
- H+ [periplasm] + Putrescine [periplasm] → H+ [cytosol] + Putrescine [cytosol]. Putrescine transport in via proton symport, encoded by WP_043687119.1.
- P-methyltoluene [periplasm] ⇌ P-methyltoluene [cytosol]. P XYLtpp, no gene assigned.
- H+ [periplasm] + Pyruvate [periplasm] ⇌ H+ [cytosol] + Pyruvate [cytosol]. Pyruvate reversible transport via proton symport (periplasm), no gene assigned.
- ATP [cytosol] + H2O [cytosol] + Salmochelin-S4 [cytosol] → ADP [cytosol] + H+ [cytosol] + Phosphate [cytosol] + Salmochelin-S4 [periplasm]. Salmochelin S4 transport via ABC system periplasm, encoded by WP_043678800.1.
- H+ [periplasm] + L-Serine [periplasm] ⇌ H+ [cytosol] + L-Serine [cytosol]. L-serine reversible transport via proton symport (periplasm), no gene assigned.
- Sodium [periplasm] + L-Serine [periplasm] → Sodium [cytosol] + L-Serine [cytosol]. L-serine via sodium symport (periplasm), encoded by WP_052355664.1.
- H+ [periplasm] + Shikimate [periplasm] → H+ [cytosol] + Shikimate [cytosol]. Shikimate transport in via proton symport (periplasm), encoded by WP_043687876.1.
- ATP [cytosol] + H2O [cytosol] + Sulfite [periplasm] → ADP [cytosol] + H+ [cytosol] + Phosphate [cytosol] + Sulfite [cytosol]. Sulfite transport via ABC system (periplasm), encoded by WP_043682543.1 and WP_043682546.1 and WP_043682548.1 and WP_043682551.1.
- ATP [cytosol] + H2O [cytosol] + Taurine [periplasm] → ADP [cytosol] + H+ [cytosol] + Phosphate [cytosol] + Taurine [cytosol]. Taurine transport via ABC system (periplasm) (EC 3.6.3.36), encoded by (WP_043681358.1 and WP_084330498.1 and WP_084330539.1) or (WP_043682901.1 and WP_052355794.1 and WP_052355795.1).
- Toluene [periplasm] ⇌ Toluene [cytosol]. Toluene transport via diffusion, no gene assigned.
- H+ [periplasm] + L-Tryptophan [periplasm] ⇌ H+ [cytosol] + L-Tryptophan [cytosol]. L-tryptophan reversible transport via proton symport (periplasm), encoded by WP_052355730.1 or WP_084330551.1.
- H+ [periplasm] + L-Tyrosine [periplasm] ⇌ H+ [cytosol] + L-Tyrosine [cytosol]. L-tyrosine reversible transport via proton symport (periplasm), encoded by WP_052355730.1.
- H+ [periplasm] + 4-Hydroxybenzoate [periplasm] ⇌ 4-Hydroxybenzoate [cytosol] + H+ [cytosol]. UHBZ1t LPAREN pp RPAREN, no gene assigned.
- H+ [periplasm] + Uracil [periplasm] → H+ [cytosol] + Uracil [cytosol]. Uracil transport in via proton symport (periplasm), encoded by WP_043680520.1.
- Urea [periplasm] ⇌ Urea [cytosol]. Urea transport via facilitate diffusion (periplasm), no gene assigned.
- ATP [cytosol] + H2O [cytosol] + L-Valine [periplasm] → ADP [cytosol] + H+ [cytosol] + Phosphate [cytosol] + L-Valine [cytosol]. L-valine transport via ABC system (periplasm), encoded by (WP_043685121.1 and WP_043685124.1 and WP_043685127.1 and WP_043685130.1) or (WP_043679761.1 and WP_043679764.1 and WP_043679767.1 and WP_043679769.1 and WP_084330464.1) or (WP_043680942.1 and WP_043681256.1 and WP_043682984.1 and WP_043686770.1 and WP_084330650.1) or (WP_043682637.1 and WP_043682640.1 and WP_043682642.1 and WP_043682644.1 and WP_043686770.1) or (WP_043682637.1 and WP_043682640.1 and WP_043682642.1 and WP_043682660.1 and WP_043686770.1) or (WP_043682637.1 and WP_043682642.1 and WP_043682644.1 and WP_043686770.1 and WP_084330650.1) or (WP_043682637.1 and WP_043682642.1 and WP_043682660.1 and WP_043686770.1 and WP_084330650.1).
- H+ [periplasm] + L-Xylulose [periplasm] → H+ [cytosol] + L-Xylulose [cytosol]. L-xylulose transport in via proton symport (periplasm), encoded by (WP_043679032.1 and WP_043679726.1 and WP_043685378.1) or (WP_043679032.1 and WP_043685378.1 and WP_052355512.1).
- L-Arabinose [periplasm] + H+ [periplasm] ⇌ L-Arabinose [cytosol] + H+ [cytosol]. L-arabinose transport via proton symport (periplasm), no gene assigned.
- L-Arabinose [cytosol] + H+ [periplasm] → H+ [cytosol] + L-Arabinose [periplasm]. L-arabinose transport via proton antiport (periplasm), encoded by WP_084330577.1.
- ATP [cytosol] + H2O [cytosol] + L-Arginine [periplasm] → ADP [cytosol] + L-Arginine [cytosol] + H+ [cytosol] + Phosphate [cytosol]. L-arginine transport via ABC system (periplasm) (EC 3.6.3.21), encoded by (WP_043682590.1 and WP_043682593.1) or (WP_043683445.1 and WP_043683448.1 and WP_043683450.1) or (WP_043681566.1 and WP_043683445.1 and WP_043683448.1 and WP_043683450.1) or (WP_043683443.1 and WP_043683445.1 and WP_043683448.1 and WP_043683450.1) or (WP_043685121.1 and WP_043685124.1 and WP_043685127.1 and WP_043685130.1).
- Agmatine [cytosol] + L-Arginine [periplasm] ⇌ L-Arginine [cytosol] + Agmatine [periplasm]. Arginine/agmatine antiport (periplasm), no gene assigned.
- L-Arginine [cytosol] + H+ [periplasm] → H+ [cytosol] + L-Arginine [periplasm]. L-arginine transport out via proton antiport (cytoplasm to periplasm), encoded by WP_043684464.1.
- D-Carnitine [periplasm] + H+ [periplasm] ⇌ D-Carnitine [cytosol] + H+ [cytosol]. D-carnitine outward transport (H+ antiport), encoded by WP_043680566.1.
- D-Carnitine [cytosol] + L-Carnitine [periplasm] → L-Carnitine [cytosol] + D-Carnitine [periplasm]. L-carnitine/D-carnitine antiporter (periplasm), no gene assigned.
- ATP [cytosol] + H2O [cytosol] + L-Cysteine [periplasm] → ADP [cytosol] + L-Cysteine [cytosol] + H+ [cytosol] + Phosphate [cytosol]. L-cysteine uptake via ABC system (periplasm) (EC 3.6.3.21), encoded by WP_043680775.1 and WP_043681559.1 and WP_043684359.1.
- L-Cysteine [cytosol] → L-Cysteine [periplasm]. L-cysteine export via facilitated transport, encoded by WP_043679188.1 or WP_043686936.1.
- H+ [periplasm] + D Arabinose [periplasm] → H+ [cytosol] + D Arabinose [cytosol]. D-arabinose transport via proton symport (periplasm), encoded by WP_043685948.1.
- H+ [periplasm] + D Arabinose [cytosol] → H+ [cytosol] + D Arabinose [periplasm]. D-arabinose transport via proton antiport (periplasm), encoded by WP_043679318.1 or WP_084330577.1.
- ATP [cytosol] + Reduced glutathione [cytosol] + H2O [cytosol] → ADP [cytosol] + H+ [cytosol] + Phosphate [cytosol] + Reduced glutathione [periplasm]. Glutathione export via ABC system (cytoplasm to periplasm), no gene assigned.
- ATP [cytosol] + H2O [cytosol] + Reduced glutathione [periplasm] → ADP [cytosol] + Reduced glutathione [cytosol] + H+ [cytosol] + Phosphate [cytosol]. Reduced glutathione via ABC system (periplasm), encoded by WP_043679448.1 and WP_043679451.1 and WP_043679454.1 and WP_084330443.1.
- H+ [cytosol] + Indole [cytosol] → H+ [periplasm] + Indole [periplasm]. Indole transport via proton symport, irreversible (periplasm), encoded by WP_033448750.1 or WP_052355725.1 or (WP_043682210.1 and WP_052355725.1) or (WP_043682210.1 and WP_052355481.1 and WP_052355725.1).
- H+ [periplasm] + Indole [periplasm] ⇌ H+ [cytosol] + Indole [cytosol]. Indole transport via proton symport, reversible (periplasm), encoded by WP_084330551.1.
- Lactose [cytosol] + H+ [periplasm] → H+ [cytosol] + Lactose [periplasm]. Lactose transport via proton aniport (periplasm), encoded by WP_084330577.1.
- H+ [periplasm] + Lactose [periplasm] ⇌ H+ [cytosol] + Lactose [cytosol]. Lactose transport via proton symport (periplasm), no gene assigned.
- ATP [cytosol] + H2O [cytosol] + L-Lysine [periplasm] → ADP [cytosol] + H+ [cytosol] + L-Lysine [cytosol] + Phosphate [cytosol]. L-lysine transport via ABC system (periplasm) (EC 3.6.3.21), encoded by (WP_043682590.1 and WP_043682593.1) or (WP_043683445.1 and WP_043683448.1 and WP_043683450.1) or (WP_043681566.1 and WP_043683445.1 and WP_043683448.1 and WP_043683450.1) or (WP_043681808.1 and WP_043681811.1 and WP_043684853.1 and WP_084330576.1) or (WP_043683443.1 and WP_043683445.1 and WP_043683448.1 and WP_043683450.1).
- L-Lysine [cytosol] + H+ [periplasm] → H+ [cytosol] + L-Lysine [periplasm]. L-lysine transport out via proton antiport (cytoplasm to periplasm), encoded by WP_043684464.1 or WP_043686840.1.
- H+ [periplasm] + Melibiose [periplasm] → H+ [cytosol] + Melibiose [cytosol]. Melibiose transport in via symport (periplasm), no gene assigned.
- Melibiose [cytosol] + H+ [periplasm] → H+ [cytosol] + Melibiose [periplasm]. Melibiose transport in via antiport (periplasm), encoded by WP_084330577.1.
- ATP [cytosol] + H2O [cytosol] + Spermidine [periplasm] → ADP [cytosol] + H+ [cytosol] + Phosphate [cytosol] + Spermidine [cytosol]. Spermidine transport via ABC system (periplasm) (EC 3.6.3.31), encoded by WP_043683593.1 and WP_043683595.1 and WP_043683598.1 and WP_043683601.1.
- Spermidine [cytosol] + H+ [periplasm] → H+ [cytosol] + Spermidine [periplasm]. Spermidine transport out via proton antiport (periplasm), encoded by WP_043683654.1 and WP_052356091.1.
- 2 H+ [periplasm] + Succinate [periplasm] → 2 H+ [cytosol] + Succinate [cytosol]. Succinate transport via proton symport (2 H) (periplasm), encoded by WP_052355700.1.
- Succinate [cytosol] + H+ [periplasm] → H+ [cytosol] + Succinate [periplasm]. Succinate transport out via proton antiport (periplasm), no gene assigned.
- ATP [cytosol] + H2O [cytosol] + L-Threonine [periplasm] → ADP [cytosol] + H+ [cytosol] + Phosphate [cytosol] + L-Threonine [cytosol]. L-threonine transport via ABC system (periplasm), encoded by (WP_043682637.1 and WP_043682640.1 and WP_043682642.1 and WP_043682644.1 and WP_043686770.1) or (WP_043682637.1 and WP_043682640.1 and WP_043682642.1 and WP_043682660.1 and WP_043686770.1) or (WP_043682637.1 and WP_043682642.1 and WP_043682644.1 and WP_043686770.1 and WP_084330650.1) or (WP_043682637.1 and WP_043682642.1 and WP_043682660.1 and WP_043686770.1 and WP_084330650.1).
- L-Threonine [cytosol] + H+ [periplasm] → H+ [cytosol] + L-Threonine [periplasm]. L-threonine efflux transport via proton antiport (periplasm), encoded by WP_084330499.1 or WP_084330735.1.
- Sodium [periplasm] + L-Threonine [periplasm] → Sodium [cytosol] + L-Threonine [cytosol]. L-threonine  via sodium symport (periplasm), encoded by WP_052355664.1.